Organism: Flavobacterium phragmitis. Proteins placed by automatic annotation (unreviewed entries).

Sub-pathway: L-histidine from 5-phospho-alpha-D-ribose 1-diphosphate
Step 1 of 9: ATP phosphoribosyltransferase (EC 2.4.2.17). Genes: hisG (SAMN05216297_11483, A0A1I1W6W2)
  1-(5-phospho-beta-D-ribosyl)-ATP + diphosphate = 5-phospho-alpha-D-ribose 1-diphosphate + ATP [RHEA:18473]
Step 3 of 9: phosphoribosyl-AMP cyclohydrolase (EC 3.5.4.19); phosphoribosyl-ATP diphosphatase (EC 3.6.1.31). Genes: hisI (SAMN05216297_11490, A0A1I1W5A0)
  1-(5-phospho-beta-D-ribosyl)-5'-AMP + H2O = 1-(5-phospho-beta-D-ribosyl)-5-[(5-phospho-beta-D-ribosylamino)methylideneamino]imidazole-4-carboxamide [RHEA:20049]
  1-(5-phospho-beta-D-ribosyl)-ATP + H2O = 1-(5-phospho-beta-D-ribosyl)-5'-AMP + diphosphate + H(+) [RHEA:22828]
Step 4 of 9: 1-(5-phosphoribosyl)-5-[(5-phosphoribosylamino)methylideneamino]imidazole-4-carboxamide isomerase (EC 5.3.1.16). Genes: hisA (SAMN05216297_11488, A0A1I1W4U7)
  1-(5-phospho-beta-D-ribosyl)-5-[(5-phospho-beta-D-ribosylamino)methylideneamino]imidazole-4-carboxamide = 5-[(5-phospho-1-deoxy-D-ribulos-1-ylimino)methylamino]-1-(5-phospho-beta-D-ribosyl)imidazole-4-carboxamide [RHEA:15469]
Step 5 of 9: imidazole glycerol-phosphate synthase (EC 4.3.2.10). Genes: SAMN05216297_111153 (A0A1I1URS2), hisF (SAMN05216297_11489, A0A1I1W583)
  5-[(5-phospho-1-deoxy-D-ribulos-1-ylimino)methylamino]-1-(5-phospho-beta-D-ribosyl)imidazole-4-carboxamide + L-glutamine = D-erythro-1-(imidazol-4-yl)glycerol 3-phosphate + 5-amino-1-(5-phospho-beta-D-ribosyl)imidazole-4-carboxamide + L-glutamate + H(+) [RHEA:24793]
Step 5 of 9: imidazole glycerol-phosphate synthase (EC 4.3.2.10); glutaminase (EC 3.5.1.2). Genes: hisH (SAMN05216297_111154, A0A1I1US69), hisH (SAMN05216297_11487, A0A1I1W516)
  5-[(5-phospho-1-deoxy-D-ribulos-1-ylimino)methylamino]-1-(5-phospho-beta-D-ribosyl)imidazole-4-carboxamide + L-glutamine = D-erythro-1-(imidazol-4-yl)glycerol 3-phosphate + 5-amino-1-(5-phospho-beta-D-ribosyl)imidazole-4-carboxamide + L-glutamate + H(+) [RHEA:24793]
  L-glutamine + H2O = L-glutamate + NH4(+) [RHEA:15889]
Step 6 of 9: imidazoleglycerol-phosphate dehydratase (EC 4.2.1.19); histidinol-phosphatase (EC 3.1.3.15). Genes: hisB (SAMN05216297_11486, A0A1I1W526)
  D-erythro-1-(imidazol-4-yl)glycerol 3-phosphate = 3-(imidazol-4-yl)-2-oxopropyl phosphate + H2O [RHEA:11040]
  L-histidinol phosphate + H2O = L-histidinol + phosphate [RHEA:14465]
Step 7 of 9: histidinol-phosphate transaminase (EC 2.6.1.9). Genes: hisC (SAMN05216297_11485, A0A1I1W9Z2)
  L-histidinol phosphate + 2-oxoglutarate = 3-(imidazol-4-yl)-2-oxopropyl phosphate + L-glutamate [RHEA:23744]
Step 9 of 9: histidinol dehydrogenase (EC 1.1.1.23). Genes: hisD (SAMN05216297_11484, A0A1I1W4Y7)
  L-histidinol + 2 NAD(+) + H2O = L-histidine + 2 NADH + 3 H(+) [RHEA:20641]

Pathway: L-histidine biosynthesis (amino-acid biosynthesis) in Flavobacterium phragmitis.
